# D-Amino acid metabolism - Azoarcus olearius BH72
KEGG pathway azo00470
Organism: Azoarcus olearius BH72 (Prokaryotes > Bacteria > Betaproteobacteria > Azoarcus)
Derived from the reference map by orthology, which does not show that the pathway is active here.
Class: Metabolism > Metabolism of other amino acids

## Reactions
  D-Ornithine <=> 5-Amino-2-oxopentanoic acid. D-Ornithine + 2-Oxo acid <=> 5-Amino-2-oxopentanoic acid + D-Amino acid (R02459, EC 2.6.1.21). Catalysed by D-alanine transaminase: daaA (azo0181).
  D-Arginine <=> 5-Guanidino-2-oxopentanoate. D-Arginine + 2-Oxo acid <=> 5-Guanidino-2-oxopentanoate + D-Amino acid (R02924, EC 2.6.1.21). Catalysed by D-alanine transaminase: daaA.
  L-Alanine <=> D-Alanine (R00401, EC 5.1.1.1). Catalysed by alanine racemase: alr (azo3925).
  D-Alanine <=> Pyruvate. D-Alanine + 2-Oxoglutarate <=> Pyruvate + D-Glutamate (R01148, EC 2.6.1.21). Catalysed by D-alanine transaminase: daaA.
  D-Alanine => D-Alanyl-D-alanine. ATP + 2 D-Alanine <=> ADP + Orthophosphate + D-Alanyl-D-alanine (R01150, EC 6.3.2.4). Catalysed by D-alanine-D-alanine ligase: ddlB (azo0886).
  D-Alanine <=> Pyruvate. D-Amino acid + Pyruvate <=> 2-Oxo acid + D-Alanine (R01344, EC 2.6.1.21). Catalysed by D-alanine transaminase: daaA.
  D-Glutamine => D-Glutamate. D-Glutamine + H2O <=> D-Glutamate + Ammonia (R01579, EC 3.5.1.38). Catalysed by glutamin-(asparagin-)ase: ansB2 (azo0438).
  D-Glutamate => UDP-N-acetylmuramoyl-L-alanyl-D-glutamate. ATP + UDP-N-acetylmuramoyl-L-alanine + D-Glutamate <=> ADP + Orthophosphate + UDP-N-acetylmuramoyl-L-alanyl-D-glutamate (R02783, EC 6.3.2.9). Catalysed by UDP-N-acetylmuramoylalanine--D-glutamate ligase: murD (azo0882).
  L-Glutamate <=> D-Glutamate (R00260, EC 5.1.1.3). Catalysed by glutamate racemase: murI (azo2755).
  D-Phenylalanine => Phenylpyruvate. D-Phenylalanine + H2O + Quinone <=> Phenylpyruvate + Ammonia + Hydroquinone (R01374, EC 1.4.5.1). Catalysed by D-amino-acid dehydrogenase: dadA1 (azo0967), dadA2 (azo3924).
  D-Phenylalanine <=> Phenylpyruvate. D-Phenylalanine + 2-Oxoglutarate <=> Phenylpyruvate + D-Glutamate (R01582, EC 2.6.1.21). Catalysed by D-alanine transaminase: daaA.
  LL-2,6-Diaminoheptanedioate <=> meso-2,6-Diaminoheptanedioate (R02735, EC 5.1.1.7). Catalysed by diaminopimelate epimerase: dapF (azo0594).
  meso-2,6-Diaminoheptanedioate => L-Lysine. meso-2,6-Diaminoheptanedioate <=> L-Lysine + CO2 (R00451, EC 4.1.1.20). Catalysed by diaminopimelate decarboxylase: lysA1 (azo3248), lysA2 (azo3654).
  D-Lysine => 6-Amino-2-oxohexanoate. D-Lysine + 2-Oxo acid <=> 6-Amino-2-oxohexanoate + D-Amino acid (R02851, EC 2.6.1.21). Catalysed by D-alanine transaminase: daaA.
